L-homocysteine biosynthesis in Botryotinia convoluta

Class: Amino-acid biosynthesis. Proteins placed by automatic annotation (unreviewed entries).

Sub-pathway: L-homocysteine from S-adenosyl-L-homocysteine
Step 1 of 1: adenosylhomocysteinase (EC 3.13.2.1). Genes: BCON_0235g00070 (A0A4Z1HHT8)
  S-adenosyl-L-homocysteine + H2O = L-homocysteine + adenosine [RHEA:21708]
